Organism: Pseudomonas kairouanensis. Proteins placed by automatic annotation (unreviewed entries).

Sub-pathway: GDP-L-fucose from GDP-alpha-D-mannose
Step 2 of 2: GDP-L-fucose synthase (EC 1.1.1.271). Genes: fcl (DYL59_17995, A0A4Z0ALN8), fcl (DYL59_02670, A0A4Z0B0M8)
  GDP-beta-L-fucose + NADP(+) = GDP-4-dehydro-alpha-D-rhamnose + NADPH + H(+) [RHEA:18885]

Pathway: GDP-L-fucose biosynthesis via de novo pathway (nucleotide-sugar biosynthesis) in Pseudomonas kairouanensis.
